Dekkera_bruxellensis (Yeast-Species-GEMs, originalModels): Glycosylphosphatidylinositol (GPI)-anchor biosynthesis
Organism: Brettanomyces bruxellensis
5 reactions and 6 genes.

reaction | equation | compartment | EC | gene rule | PMID
GPI-anchor assembly, step 2 | 6-(N-acetyl-alpha-D-glucosaminyl)-1-phosphatidyl-1D-myo-inositol + H2O <-> 6-(alpha-D-glucosaminyl)-1-phosphatidyl-1D-myo-inositol + acetate + H+ | endoplasmic reticulum | 3.5.1.89 | GPI12 | -
acylation of GPI inositol at 2 position, GPI-anchor assembly, step 3 | 6-(alpha-D-glucosaminyl)-1-phosphatidyl-1D-myo-inositol + palmitoyl-CoA <-> 6-(alpha-D-glucosaminyl)-O-acyl-1-phosphatidyl-1D-myo-inositol + coenzyme A | endoplasmic reticulum | 2.3.-.- | GWT1 | -
GPI-anchor assembly, step 6 | 6-O-[alpha-D-mannosyl-(1->4)-alpha-D-glucosaminyl]-O-acyl-1-phosphatidyl-1D-myo-inositol + phosphatidylethanolamine backbone <-> 6-O-{2-O-[(2-aminoethyl)phosphoryl]-alpha-D-mannosyl-(1->4)-alpha-D-glucosaminyl}-O-acyl-1-phosphatidyl-1D-myo-inositol | endoplasmic reticulum | 2.-.-.- | MCD4 | -
GPI-anchor assembly, step 8 | 6-O-{alpha-D-mannosyl-(1->6)-2-O-[(2-aminoethyl)phosphoryl]-alpha-D-mannosyl-(1->4)-alpha-D-glucosaminyl}-O-acyl-1-phosphatidyl-1D-myo-inositol + dolichyl D-mannosyl phosphate <-> 6-O-{alpha-D-mannosyl-(1->2)-alpha-D-mannosyl-(1->6)-2-O-[(2-aminoethyl)phosphoryl]-alpha-D-mannosyl-(1->4)-alpha-D-glucosaminyl}-O-acyl-1-phosphatidyl-1D-myo-inositol | endoplasmic reticulum | 2.4.1.- | GPI10 | -
GPI-anchor assembly, step 9 | 6-O-{alpha-D-mannosyl-(1->2)-alpha-D-mannosyl-(1->6)-2-O-[(2-aminoethyl)phosphoryl]-alpha-D-mannosyl-(1->4)-alpha-D-glucosaminyl}-O-acyl-1-phosphatidyl-1D-myo-inositol + phosphatidylethanolamine backbone <-> 6-[6-(2-aminoethylphosphoryl)-alpha-mannosyl-(1->6)-2-(2-aminoethylphosphoryl)-alpha-mannosyl-(1->6)-alpha-2-(2-aminoethylphosphoryl)mannosyl-(1->4)-alpha-glucosaminyl]-O-acyl-1-phosphatidyl-1D-myo-inositol + diglyceride backbone | endoplasmic reticulum | 2.-.-.- | GPI11 or GPI13 | -